Organism: Cardamine hirsuta
Source: MapMan bin assignment (PLAZA 5.0)

Genes assigned to this bin (1):
- CARHR293240

MapMan bin: Secondary metabolism > terpenoids > methylerythritol phosphate (MEP) pathway > 1-deoxy-d-xylulose 5-phosphate import > D-xylulose kinase
Identifier: 9.1.2.1.1
Parent bin: Secondary metabolism > terpenoids > methylerythritol phosphate (MEP) pathway > 1-deoxy-d-xylulose 5-phosphate import
